Organism: Galdieria sulphuraria
Source: MapMan bin assignment (Mercator4 X4, Ensembl Plants 39)

Genes assigned to this bin (1):
- Gasu_03410 (thymidylate synthase/dihydrofolate reductase)

MapMan bin: Coenzyme metabolism > tetrahydrofolate synthesis > dihydrofolate reductase
Identifier: 7.5.5
Parent bin: Coenzyme metabolism > tetrahydrofolate synthesis
